A KEGG organism pathway
Organism: Paracoccus seriniphilus (Prokaryotes > Bacteria > Alphaproteobacteria > Paracoccus)
The steps and any description are KEGG's general ones. This genome's genes are matched to them by orthology.

Reaction sequence 1:
1) Phosphoenolpyruvate + D-Erythrose 4-phosphate => 2-Dehydro-3-deoxy-D-arabino-heptonate 7-phosphate. Phosphoenolpyruvate + D-Erythrose 4-phosphate + H2O <=> 2-Dehydro-3-deoxy-D-arabino-heptonate 7-phosphate + Orthophosphate (R01826, EC 2.5.1.54). Catalysed by 3-deoxy-7-phosphoheptulonate synthase: JHW44_06365.
2) 2-Dehydro-3-deoxy-D-arabino-heptonate 7-phosphate => 3-Dehydroquinate. 2-Dehydro-3-deoxy-D-arabino-heptonate 7-phosphate <=> 3-Dehydroquinate + Orthophosphate (R03083, EC 4.2.3.4). Catalysed by 3-dehydroquinate synthase: JHW44_09050.
3) 3-Dehydroquinate <=> 3-Dehydroshikimate. 3-Dehydroquinate <=> 3-Dehydroshikimate + H2O (R03084, EC 4.2.1.10). Catalysed by 3-dehydroquinate dehydratase II: aroQ (JHW44_16815).
4) 3-Dehydroshikimate <=> Shikimate. Shikimate + NADP+ <=> 3-Dehydroshikimate + NADPH + H+ (R02413, EC 1.1.1.25). Catalysed by shikimate dehydrogenase: JHW44_00935.
5) Shikimate => Shikimate 3-phosphate. ATP + Shikimate <=> ADP + Shikimate 3-phosphate (R02412, EC 2.7.1.71). Catalysed by shikimate kinase: JHW44_09055.
6) Shikimate 3-phosphate <=> 5-O-(1-Carboxyvinyl)-3-phosphoshikimate. Phosphoenolpyruvate + Shikimate 3-phosphate <=> Orthophosphate + 5-O-(1-Carboxyvinyl)-3-phosphoshikimate (R03460, EC 2.5.1.19). Catalysed by 3-phosphoshikimate 1-carboxyvinyltransferase: aroA (JHW44_09130).
7) 5-O-(1-Carboxyvinyl)-3-phosphoshikimate => Chorismate. 5-O-(1-Carboxyvinyl)-3-phosphoshikimate <=> Chorismate + Orthophosphate (R01714, EC 4.2.3.5). Catalysed by chorismate synthase: aroC (JHW44_13375).

Reaction sequence 2:
1) Chorismate => Anthranilate. Chorismate + Ammonia <=> Anthranilate + Pyruvate + H2O (R00985, EC 4.1.3.27). Catalysed by anthranilate synthase component I: JHW44_05635; anthranilate synthase component II: JHW44_05615. Alternatively: Chorismate + L-Glutamine <=> Anthranilate + Pyruvate + L-Glutamate (R00986, EC 4.1.3.27). Catalysed by anthranilate synthase component I: JHW44_05635; anthranilate synthase component II: JHW44_05615.
2) Anthranilate <=> N-(5-Phospho-D-ribosyl)anthranilate. N-(5-Phospho-D-ribosyl)anthranilate + Diphosphate <=> Anthranilate + 5-Phospho-alpha-D-ribose 1-diphosphate (R01073, EC 2.4.2.18). Catalysed by anthranilate phosphoribosyltransferase: trpD (JHW44_05610).
3) N-(5-Phospho-D-ribosyl)anthranilate <=> 1-(2-Carboxyphenylamino)-1-deoxy-D-ribulose 5-phosphate (R03509, EC 5.3.1.24). Catalysed by phosphoribosylanthranilate isomerase: JHW44_04570.
4) 1-(2-Carboxyphenylamino)-1-deoxy-D-ribulose 5-phosphate <=> Indoleglycerol phosphate. 1-(2-Carboxyphenylamino)-1-deoxy-D-ribulose 5-phosphate <=> Indoleglycerol phosphate + CO2 + H2O (R03508, EC 4.1.1.48). Catalysed by indole-3-glycerol phosphate synthase: trpC (JHW44_05600).
5) Indoleglycerol phosphate <=> L-Tryptophan. L-Serine + Indoleglycerol phosphate <=> L-Tryptophan + D-Glyceraldehyde 3-phosphate + H2O (R02722, EC 4.2.1.20). Catalysed by tryptophan synthase alpha chain: JHW44_08845; tryptophan synthase beta chain: trpB (JHW44_04580).

Reaction sequence 3:
1) Chorismate <=> Prephenate (R01715, EC 5.4.99.5). Catalysed by chorismate mutase: JHW44_03845.
2) Prephenate => Phenylpyruvate. Prephenate <=> Phenylpyruvate + H2O + CO2 (R01373, EC 4.2.1.51). Catalysed by prephenate dehydratase: JHW44_10005.
3) Phenylpyruvate <=> L-Phenylalanine. L-Phenylalanine + 2-Oxoglutarate <=> Phenylpyruvate + L-Glutamate (R00694, EC 2.6.1.1, 2.6.1.9). Catalysed by aspartate aminotransferase: JHW44_11280, JHW44_15670, JHW44_16825; aspartate aminotransferase: JHW44_02090; histidinol-phosphate aminotransferase: JHW44_06875, JHW44_12310, hisC (JHW44_15610).

Further reactions:
  Prephenate <=> 3-(4-Hydroxyphenyl)pyruvate. Prephenate + NAD+ <=> 3-(4-Hydroxyphenyl)pyruvate + CO2 + NADH + H+ (R01728, EC 1.3.1.12). Catalysed by cyclohexadieny/prephenate dehydrogenase: JHW44_06870.
  3-(4-Hydroxyphenyl)pyruvate <=> L-Tyrosine. L-Tyrosine + 2-Oxoglutarate <=> 3-(4-Hydroxyphenyl)pyruvate + L-Glutamate (R00734, EC 2.6.1.1, 2.6.1.9). Catalysed by aspartate aminotransferase: JHW44_11280, JHW44_15670, JHW44_16825; aspartate aminotransferase: JHW44_02090; histidinol-phosphate aminotransferase: JHW44_06875, JHW44_12310, hisC.
  L-Arogenate => L-Tyrosine. L-Arogenate + NAD+ <=> L-Tyrosine + CO2 + NADH + H+ (R00732, EC 1.3.1.43). Catalysed by cyclohexadieny/prephenate dehydrogenase: JHW44_06870.
  L-Arogenate => L-Phenylalanine. L-Arogenate <=> L-Phenylalanine + H2O + CO2 (R00691, EC 4.2.1.51). Catalysed by prephenate dehydratase: JHW44_10005.
  Indoleglycerol phosphate <=> Indole. Indoleglycerol phosphate <=> Indole + D-Glyceraldehyde 3-phosphate (R02340, EC 4.2.1.20). Catalysed by tryptophan synthase alpha chain: JHW44_08845; tryptophan synthase beta chain: trpB.
  Indole => L-Tryptophan. L-Serine + Indole <=> L-Tryptophan + H2O (R00674, EC 4.2.1.20). Catalysed by tryptophan synthase alpha chain: JHW44_08845; tryptophan synthase beta chain: trpB.
  L-Phenylalanine => L-Tyrosine. Tetrahydrobiopterin + L-Phenylalanine + Oxygen <=> Dihydrobiopterin + L-Tyrosine + H2O (R01795, EC 1.14.16.1). Catalysed by phenylalanine-4-hydroxylase: phhA (JHW44_12480).

This pathway is Phenylalanine, tyrosine and tryptophan biosynthesis - Paracoccus seriniphilus.
KEGG pathway psew00400
Class: Metabolism > Amino acid metabolism

Modules complete in this genome:
  Shikimate pathway, phosphoenolpyruvate + erythrose-4P => chorismate (M00022)
  Tryptophan biosynthesis, chorismate => tryptophan (M00023)
